Agmatine biosynthesis in Longimicrobium terrae

Class: Amine and polyamine biosynthesis. Proteins placed by automatic annotation (unreviewed entries).

Sub-pathway: agmatine from L-arginine
Step 1 of 1: arginine decarboxylase (EC 4.1.1.19). Genes: speA (HNQ61_005528, A0A841H6U9)
  L-arginine + H(+) = agmatine + CO2 [RHEA:17641]
